# O-Antigen repeat unit biosynthesis - Georgenia yuyongxinii
KEGG pathway gyu00542
Organism: Georgenia yuyongxinii (Prokaryotes > Bacteria > Actinomycetota > Georgenia)
Genes are placed on KEGG's reference pathway by orthology. The organism may not use every step.
Class: Metabolism > Glycan biosynthesis and metabolism

Genes:
FE374_13420: undecaprenyl/decaprenyl-phosphate alpha-N-acetylglucosaminyl 1-phosphate transferase [K02851; EC 2.7.8.33, 2.7.8.35]
